Tetrahydrofolate biosynthesis in Raphidocelis subcapitata

Class: Cofactor biosynthesis. Proteins placed by automatic annotation (unreviewed entries).

Sub-pathway: 2-amino-4-hydroxy-6-hydroxymethyl-7,8-dihydropteridine diphosphate from 7,8-dihydroneopterin triphosphate
Step 3 of 4: dihydroneopterin aldolase (EC 4.1.2.25). Genes: Rsub_01051 (A0A2V0NMH3)
  7,8-dihydroneopterin = 6-hydroxymethyl-7,8-dihydropterin + glycolaldehyde [RHEA:10540]

Sub-pathway: 4-aminobenzoate from chorismate
Step 1 of 2: aminodeoxychorismate synthase (EC 2.6.1.85). Genes: Rsub_08291 (A0A2V0PBJ8)
  chorismate + L-glutamine = 4-amino-4-deoxychorismate + L-glutamate [RHEA:11672]

Sub-pathway: 7,8-dihydrofolate from 2-amino-4-hydroxy-6-hydroxymethyl-7,8-dihydropteridine diphosphate and 4-aminobenzoate
Step 1 of 2: dihydropteroate synthase (EC 2.5.1.15); 2-amino-4-hydroxy-6-hydroxymethyldihydropteridine diphosphokinase (EC 2.7.6.3). Genes: Rsub_06219 (A0A2V0P7Y8)
  (7,8-dihydropterin-6-yl)methyl diphosphate + 4-aminobenzoate = 7,8-dihydropteroate + diphosphate [RHEA:19949]
  6-hydroxymethyl-7,8-dihydropterin + ATP = (7,8-dihydropterin-6-yl)methyl diphosphate + AMP + H(+) [RHEA:11412]

Sub-pathway: 5,6,7,8-tetrahydrofolate from 7,8-dihydrofolate
Step 1 of 1: dihydrofolate reductase (EC 1.5.1.3); thymidylate synthase (EC 2.1.1.45). Genes: Rsub_07396 (A0A2V0P9X6)
  (6S)-5,6,7,8-tetrahydrofolate + NADP(+) = 7,8-dihydrofolate + NADPH + H(+) [RHEA:15009]
  dUMP + (6R)-5,10-methylene-5,6,7,8-tetrahydrofolate = 7,8-dihydrofolate + dTMP [RHEA:12104]
